Biotin biosynthesis in Maribacter spongiicola

Class: Cofactor biosynthesis. Proteins placed by automatic annotation (unreviewed entries).

Sub-pathway: 7,8-diaminononanoate from 8-amino-7-oxononanoate (SAM route)
Step 1 of 1: adenosylmethionine--8-amino-7-oxononanoate transaminase (EC 2.6.1.62). Genes: bioA (CLV90_3142, A0A4R7JU98)
  (8S)-8-amino-7-oxononanoate + S-adenosyl-L-methionine = S-adenosyl-4-methylsulfanyl-2-oxobutanoate + (7R,8S)-7,8-diammoniononanoate [RHEA:16861]

Sub-pathway: biotin from 7,8-diaminononanoate
Step 1 of 2: dethiobiotin synthase (EC 6.3.3.3). Genes: bioD (CLV90_3144, A0A4R7JWT3)
  (7R,8S)-7,8-diammoniononanoate + CO2 + ATP = (4R,5S)-dethiobiotin + ADP + phosphate + 3 H(+) [RHEA:15805]
Step 2 of 2: biotin synthase (EC 2.8.1.6). Genes: bioB (CLV90_3140, A0A4R7JXV1)
  (4R,5S)-dethiobiotin + (sulfur carrier)-SH + 2 reduced [2Fe-2S]-[ferredoxin] + 2 S-adenosyl-L-methionine = (sulfur carrier)-H + biotin + 2 5'-deoxyadenosine + 2 L-methionine + 2 oxidized [2Fe-2S]-[ferredoxin] [RHEA:22060]
